IMP biosynthesis via salvage pathway in Tetraodon nigroviridis

Class: Purine metabolism. Proteins placed by automatic annotation (unreviewed entries).

Sub-pathway: IMP from AMP
Step 1 of 1: AMP deaminase (EC 3.5.4.6). Genes: ENSTNIG00000009366.1 (H3CVF0), ENSTNIG00000010880.1 (H3CZX4), ENSTNIG00000014637.1 (H3DAX4), ENSTNIG00000015145.1 (H3DCF6)
  AMP + H2O + H(+) = IMP + NH4(+) [RHEA:14777]

Sub-pathway: IMP from hypoxanthine
Step 1 of 1: hypoxanthine phosphoribosyltransferase (EC 2.4.2.8). Genes: ENSTNIG00000013636.1 (H3D7Z4), ENSTNIG00000015232.1 (H3DCP7)
  IMP + diphosphate = hypoxanthine + 5-phospho-alpha-D-ribose 1-diphosphate [RHEA:17973]
Step 1 of 1: hypoxanthine phosphoribosyltransferase (EC 2.4.2.8). Genes: ENSTNIG00000005904.1 (H3CK52)
  IMP + diphosphate = hypoxanthine + 5-phospho-alpha-D-ribose 1-diphosphate [RHEA:17973]
  GMP + diphosphate = guanine + 5-phospho-alpha-D-ribose 1-diphosphate [RHEA:25424]
Step 1 of 1: hypoxanthine phosphoribosyltransferase (EC 2.4.2.8). Genes: ENSTNIG00000012109.1 (H3D3I5)
  GMP + diphosphate = guanine + 5-phospho-alpha-D-ribose 1-diphosphate [RHEA:25424]
  IMP + diphosphate = hypoxanthine + 5-phospho-alpha-D-ribose 1-diphosphate [RHEA:17973]

Not placed at a step:
Other members. Genes: ENSTNIG00000013735.1 (H3D896)
